One subsystem of EMBL GEMs Thermodesulfobium narugense DSM 14796, a genome-scale metabolic model of Thermodesulfobium narugense DSM 14796: 11 reactions and 16 genes.
The model file names no subsystems; reactions are grouped by the subsystem or pathway that their identifiers have in BiGG, VMH, KEGG or MetaCyc, so a group may be only a fragment of its pathway.

1. Enolase, EC 4.2.1.11
   D-Glycerate 2-phosphate <=> H2O + Phosphoenolpyruvate  (cytosol)
   Genes: WP_013756613.1

2. Pyruvate kinase, EC 2.7.1.40
   ADP + H+ + Phosphoenolpyruvate => ATP + Pyruvate  (cytosol)
   Genes: WP_013756559.1 or WP_013756767.1

3. Fructose-bisphosphatase, EC 3.1.3.11
   D-Fructose 1,6-bisphosphate + H2O => D-Fructose 6-phosphate + Phosphate  (cytosol)
   Genes: WP_013755799.1 or WP_013756521.1

4. Glycine-cleavage complex, EC 1.8.1.4
   Nicotinamide adenine dinucleotide + Dihydrolipolprotein => H+ + Nicotinamide adenine dinucleotide - reduced + Lipoylprotein  (cytosol)
   Genes: WP_083816154.1

5. Hexokinase (D-glucose:ATP), EC 2.7.1.2
   ATP + D-Glucose => ADP + D-Glucose 6-phosphate + H+  (cytosol)
   Genes: WP_013756738.1

6. PEPCK re, EC 4.1.1.32
   GTP + Oxaloacetate => CO2 + GDP + Phosphoenolpyruvate  (cytosol)
   Genes: WP_041438259.1

7. Phosphoglycerate mutase, EC 5.4.2.12
   D-Glycerate 2-phosphate <=> 3-Phospho-D-glycerate  (cytosol)
   Genes: WP_013755606.1 or WP_013755905.1 or WP_013756277.1 or WP_013756960.1

8. Phosphoglycerate kinase, EC 2.7.2.3
   3-Phospho-D-glycerate + ATP <=> 3-Phospho-D-glyceroyl phosphate + ADP  (cytosol)
   Genes: WP_013756958.1

9. Glyceraldehyde-3-phosphate dehydrogenase, EC 1.2.1.59
   Glyceraldehyde 3-phosphate + Nicotinamide adenine dinucleotide + Phosphate <=> 3-Phospho-D-glyceroyl phosphate + H+ + Nicotinamide adenine dinucleotide - reduced  (cytosol)
   Genes: WP_013755797.1 or WP_013756957.1

10. Glyceraldehyde-3-phosphate dehydrogenase (NAD(P)+) (phosphorylating), EC 1.2.1.59
   3-Phospho-D-glyceroyl phosphate + H+ + Nicotinamide adenine dinucleotide phosphate - reduced => Glyceraldehyde 3-phosphate + Nicotinamide adenine dinucleotide phosphate + Phosphate  (cytosol)
   Genes: WP_013755797.1 or WP_013756957.1

11. Triose-phosphate isomerase, EC 5.3.1.1
   Dihydroxyacetone phosphate <=> Glyceraldehyde 3-phosphate  (cytosol)
   Genes: WP_013756958.1 or WP_013756959.1

Subsystem: Glycolysis / Gluconeogenesis